Protoporphyrin-IX biosynthesis in Acidovorax kalamii

Class: Porphyrin-containing compound metabolism. Proteins placed by automatic annotation (unreviewed entries).

Sub-pathway: 5-aminolevulinate from L-glutamyl-tRNA(Glu)
Step 1 of 2: glutamyl-tRNA reductase (EC 1.2.1.70). Genes: hemA (CBY09_03875, A0A235EPN9)
  (S)-4-amino-5-oxopentanoate + tRNA(Glu) + NADP(+) = L-glutamyl-tRNA(Glu) + NADPH + H(+) [RHEA:12344]
Step 2 of 2: glutamate-1-semialdehyde 2,1-aminomutase (EC 5.4.3.8). Genes: hemL (CBY09_20640, A0A235EHD5)
  (S)-4-amino-5-oxopentanoate = 5-aminolevulinate [RHEA:14265]

Sub-pathway: coproporphyrinogen-III from 5-aminolevulinate
Step 1 of 4: porphobilinogen synthase (EC 4.2.1.24). Genes: CBY09_13925 (A0A235EM22)
  2 5-aminolevulinate = porphobilinogen + 2 H2O + H(+) [RHEA:24064]
Step 2 of 4: hydroxymethylbilane synthase (EC 2.5.1.61). Genes: hemC (CBY09_08420, A0A235ENY0)
  4 porphobilinogen + H2O = hydroxymethylbilane + 4 NH4(+) [RHEA:13185]
Step 4 of 4: uroporphyrinogen decarboxylase (EC 4.1.1.37). Genes: hemE (CBY09_14455, A0A235EK52)
  uroporphyrinogen III + 4 H(+) = coproporphyrinogen III + 4 CO2 [RHEA:19865]

Sub-pathway: protoporphyrinogen-IX from coproporphyrinogen-III (AdoMet route)
Step 1 of 1: coproporphyrinogen dehydrogenase (EC 1.3.98.3). Genes: hemN (CBY09_06490, A0A235EQY6)
  coproporphyrinogen III + 2 S-adenosyl-L-methionine = protoporphyrinogen IX + 2 5'-deoxyadenosine + 2 L-methionine + 2 CO2 [RHEA:15425]

Sub-pathway: protoporphyrinogen-IX from coproporphyrinogen-III (O2 route)
Step 1 of 1: coproporphyrinogen oxidase (EC 1.3.3.3). Genes: hemF (CBY09_18780, A0A235EK64)
  coproporphyrinogen III + O2 + 2 H(+) = protoporphyrinogen IX + 2 CO2 + 2 H2O [RHEA:18257]

Sub-pathway: protoporphyrin-IX from protoporphyrinogen-IX
Step 1 of 1. Genes: CBY09_13930 (A0A235EN98)
  protoporphyrinogen IX + 3 A = protoporphyrin IX + 3 AH2 [RHEA:62000]
